ABA biosynthesis and mediated signaling

Organism: Eragrostis curvula
Source: Plant Reactome R-ECU-3899368

Inferred computationally, by protein orthology, from the curated rice pathway; names of forms and residue numbers follow that pathway's proteins.

Parent pathway: Hormone signaling, transport, and metabolism
Contains the pathways:
- Abscisic acid biosynthesis
- Abscisic acid (ABA) mediated signaling

Members (sub-pathways included) (30): EJB05_00303, EJB05_00708, EJB05_03895, EJB05_04108, EJB05_04127, EJB05_04128, EJB05_04129, EJB05_04130, EJB05_04131, EJB05_04319, EJB05_05651, EJB05_05667, EJB05_07214, EJB05_08881, EJB05_13038, EJB05_13080, EJB05_13088, EJB05_13089, EJB05_18741, EJB05_19541, EJB05_25033, EJB05_36651, EJB05_39574, EJB05_39624, EJB05_51098, EJB05_52643, EJB05_53076, EJB05_53712, EJB05_54927, EJB05_55643